RNA processing > pre-mRNA splicing > spliceosome-associated non-snRNP factor activities > splicing regulatory kinase (PRP4K)
Amborella trichopoda, MapMan bin assignment (PLAZA 5.0)

Identifier: 16.2.6.8
Parent bin: RNA processing > pre-mRNA splicing > spliceosome-associated non-snRNP factor activities

Genes assigned to this bin (1):
- ATR0665G319
